Organism: Oropetium thomaeum
Source: MapMan bin assignment (PLAZA 5.0)

A1-class protease (69):
Ot_Chr2_g17180, Ot_Chr2_g06510, Ot_Chr3_g07293, Ot_Chr2_gn32415, Ot_Un91_g02141, Ot_Chr5_gn36235, Ot_Chr1_g19140, Ot_Chr4_g01148, Ot_Chr3_g12762, Ot_Chr5_g15465, Ot_Chr1_g19211, Ot_Chr5_g04088, Ot_Chr7_g10247, Ot_Chr5_g03520, Ot_Chr1_g04225, Ot_Chr2_gn32404, Ot_Chr2_gn33019, Ot_Chr2_g10810, Ot_Chr2_g16153, Ot_Chr3_gn34395, Ot_Chr5_g05131, Ot_Chr7_g21987, Ot_Chr7_g10327, Ot_Chr7_g22444, Ot_Chr7_g21997,
Ot_Chr6_g08913, Ot_Chr6_g02077, Ot_Chr4_g00316, Ot_Chr4_g00843, Ot_Chr2_g16158, Ot_Chr1_g09282, Ot_Chr3_g11694, Ot_Chr3_g22864, Ot_Chr5_g03937, Ot_Chr2_g05857, Ot_Chr3_gn34539, Ot_Chr2_g05712, Ot_Chr1_g19209, Ot_Chr7_g16716, Ot_Chr2_g17458, Ot_Chr2_g16062, Ot_Chr7_g10318, Ot_Chr6_g12215, Ot_Chr2_g16171, Ot_Chr9_gn39819, Ot_Chr1_g19212, Ot_Chr3_g26338, Ot_Chr7_g13529, Ot_Chr7_gn38109, Ot_Chr3_g11600,
Ot_Chr6_g20763, Ot_Chr3_g11930, Ot_Chr4_g01221, Ot_Chr3_g11851, Ot_Chr9_g02386, Ot_Un1_g16401, Ot_Chr5_gn36149, Ot_Chr5_g03858, Ot_Chr1_g11181, Ot_Chr3_g09975, Ot_Chr9_g13847, Ot_Chr5_g04050, Ot_Chr3_g22949, Ot_Chr2_gn33316, Ot_Chr1_gn31359, Ot_Chr9_g20422, Ot_Chr3_g09904, Ot_Chr2_gn32406, Ot_Chr2_g05546

MapMan bin: Protein homeostasis > proteolysis > aspartic-type peptidase activities
Identifier: 19.4.3
Parent bin: Protein homeostasis > proteolysis
Child terms with annotated genes: Protein homeostasis > proteolysis > aspartic-type peptidase activities > A1-class protease (Pepsin) (69)
